Oxidative phosphorylation in Paralcaligenes ureilyticus

Class: Energy metabolism. Proteins placed by automatic annotation (unreviewed entries).

Member: cytochrome-c oxidase (EC 7.1.1.9). Genes: EDC26_11686 (A0A4R3LU48), EDC26_102136 (A0A4R3M9R3)
  4 Fe(II)-[cytochrome c] + O2 + 8 H(+)(in) = 4 Fe(III)-[cytochrome c] + 2 H2O + 4 H(+)(out) [RHEA:11436]
Other members. Genes: EDC26_101221 (A0A4R3MFH4)
